Solute transport > carrier-mediated transport > CPA superfamily
Daucus carota, MapMan bin assignment (PLAZA 5.0)

Identifier: 24.2.8
Parent bin: Solute transport > carrier-mediated transport
Child terms with annotated genes: Solute transport > carrier-mediated transport > CPA superfamily > CPA-1 family (11); Solute transport > carrier-mediated transport > CPA superfamily > CPA-2 family (31)

Solute transport > carrier-mediated transport > CPA superfamily > CPA-1 family (11):
- DCAR_024615
- DCAR_027111
- DCAR_016640
- DCAR_022274
- DCAR_002439
- DCAR_005837
- DCAR_030317
- DCAR_030567
- DCAR_022843
- DCAR_005838
- DCAR_030318

Solute transport > carrier-mediated transport > CPA superfamily > CPA-2 family (31):
- DCAR_003127
- DCAR_005014
- DCAR_005707
- DCAR_006855
- DCAR_006915
- DCAR_007346
- DCAR_007726
- DCAR_008528
- DCAR_008601
- DCAR_010131
- DCAR_010252
- DCAR_010485
- DCAR_011865
- DCAR_012272
- DCAR_012797
- DCAR_014046
- DCAR_014839
- DCAR_015945
- DCAR_020217
- DCAR_021888
- DCAR_022383
- DCAR_024799
- DCAR_024954
- DCAR_025143
- DCAR_027082
- DCAR_027745
- DCAR_027746
- DCAR_028252
- DCAR_028887
- DCAR_029540
- DCAR_030414
